Organism: Dialister histaminiformans. Proteins placed by automatic annotation (unreviewed entries).

Sub-pathway: isopentenyl diphosphate from 1-deoxy-D-xylulose 5-phosphate
Step 1 of 6: 1-deoxy-D-xylulose-5-phosphate reductoisomerase (EC 1.1.1.267). Genes: dxr (SAMN02910343_01543, A0A1G5WRF2)
  2-C-methyl-D-erythritol 4-phosphate + NADP(+) = 1-deoxy-D-xylulose 5-phosphate + NADPH + H(+) [RHEA:13717]
Step 3 of 6: 4-(cytidine 5'-diphospho)-2-C-methyl-D-erythritol kinase (EC 2.7.1.148). Genes: ispE (SAMN02910343_01350, A0A1G5WGW6)
  4-CDP-2-C-methyl-D-erythritol + ATP = 4-CDP-2-C-methyl-D-erythritol 2-phosphate + ADP + H(+) [RHEA:18437]
Step 4 of 6: 2-C-methyl-D-erythritol 2,4-cyclodiphosphate synthase (EC 4.6.1.12); 2-C-methyl-D-erythritol 4-phosphate cytidylyltransferase (EC 2.7.7.60). Genes: ispDF (SAMN02910343_00429, A0A1G5V777)
  4-CDP-2-C-methyl-D-erythritol 2-phosphate = 2-C-methyl-D-erythritol 2,4-cyclic diphosphate + CMP [RHEA:23864]
  2-C-methyl-D-erythritol 4-phosphate + CTP + H(+) = 4-CDP-2-C-methyl-D-erythritol + diphosphate [RHEA:13429]
Step 5 of 6: (E)-4-hydroxy-3-methylbut-2-enyl-diphosphate synthase (flavodoxin) (EC 1.17.7.3). Genes: ispG (SAMN02910343_01545, A0A1G5WQR7)
  (2E)-4-hydroxy-3-methylbut-2-enyl diphosphate + oxidized [flavodoxin] + H2O + 2 H(+) = 2-C-methyl-D-erythritol 2,4-cyclic diphosphate + reduced [flavodoxin] [RHEA:43604]
Step 6 of 6: 4-hydroxy-3-methylbut-2-enyl diphosphate reductase (EC 1.17.7.4). Genes: ispH (SAMN02910343_00693, A0A1G5VJJ0)
  dimethylallyl diphosphate + 2 oxidized [2Fe-2S]-[ferredoxin] + H2O = (2E)-4-hydroxy-3-methylbut-2-enyl diphosphate + 2 reduced [2Fe-2S]-[ferredoxin] + 2 H(+) [RHEA:24825]
  isopentenyl diphosphate + 2 oxidized [2Fe-2S]-[ferredoxin] + H2O = (2E)-4-hydroxy-3-methylbut-2-enyl diphosphate + 2 reduced [2Fe-2S]-[ferredoxin] + 2 H(+) [RHEA:24488]

Pathway: isopentenyl diphosphate biosynthesis via DXP pathway (isoprenoid biosynthesis) in Dialister histaminiformans.
